Fb,C3 with H2O

Organism: Bos taurus
Cofactors: Water

Subunits:
Complement factor B (CFB, UniProt Q2KIU6), EC 3.4.21.47. Factor B which is part of the alternate pathway of the complement system is cleaved by factor D into 2 fragments: Ba and Bb. Bb, a serine protease, then combines with complement factor 3b to generate the C3 or C5 convertase.
Complement C3 (C3, UniProt Q2KIZ4). C3 plays a central role in the activation of the complement system. Its processing by C3 convertase is the central reaction in both classical and alternative complement pathways. After activation C3b can bind covalently, via its reactive thioester, to cell surface carbohydrates or immune aggregates (By similarity).

Regulation:
Fb,C3 with H2O activates (+) Complement C3